A KEGG organism pathway
Organism: Corynebacterium xerosis (Prokaryotes > Bacteria > Actinomycetota > Corynebacterium)
Genes are placed on KEGG's reference pathway by orthology. The organism may not use every step.

Reactions:
- Daidzin => Daidzein. Daidzin + H2O <=> Daidzein + beta-D-Glucose (R13051, EC 3.2.1.21). Catalysed by beta-glucosidase: FOB82_08690.
- Genistin => Genistein. Genistin + H2O <=> Genistein + beta-D-Glucose (R13052, EC 3.2.1.21). Catalysed by beta-glucosidase: FOB82_08690.
- Isoquercitrin => Quercetin. Isoquercitrin + H2O <=> Quercetin + beta-D-Glucose (R13065, EC 3.2.1.21). Catalysed by beta-glucosidase: FOB82_08690.
- Naringenin 7-O-beta-D-glucoside => Naringenin. Naringenin 7-O-beta-D-glucoside + H2O <=> Naringenin + beta-D-Glucose (R13081, EC 3.2.1.21). Catalysed by beta-glucosidase: FOB82_08690.

Compounds on the reference map, across all species:
Oxaloacetate; Quercetin; Naringenin; 4-Hydroxyphenylacetate; Phloretin; Dihydrokaempferol; 3,4-Dihydroxyphenylacetate; Apigenin; Luteolin; Taxifolin; Phloretate; Phloroglucinol; Isoquercitrin; Rutin; Eriodictyol; Kaempferol; Genistein; Naringenin 7-O-beta-D-glucoside; Genistin; Naringin; Daidzein; Daidzin; 3,4-Dihydroxyphenylpropanoate; Puerarin; 4-Hydroxycinnamoylmethane; Equol; Dihydrogenistein; Alphitonin; Maesopsin; (R)-Dihydrodaidzein; (S)-Dihydrodaidzein; (3S,4R)-Tetrahydrodaidzein; O-Desmethylangolensin; 6'-Hydroxy-O-desmethylangolensin; 3-Hydroxyphloretin; 5,7,8-Trihydroxy-2-(4-hydroxyphenyl)-2,3-dihydro-4H-chromen-4-one; (2E,4E)-2,4-Dihydroxy-4-[6-(4-hydroxyphenyl)-2,4-dioxodihydro-2H-pyran-3(4H)-ylidene]but-2-enoate; 5-(4-Hydroxyphenyl)-3-oxovalero-delta-lactone; 5-Hydroxy-5-(4-hydroxyphenyl)-3-oxopentanoate; 4-Hydroxy-4-(4-hydroxyphenyl)-butan-2-one

Name of this pathway: Degradation of flavonoids - Corynebacterium xerosis
KEGG pathway cxe00946
Class: Metabolism > Biosynthesis of other secondary metabolites

Flavonoids are polyphenolic compounds with the C6-C3-C6 skeleton structure. Natural flavonoids, including their O-glycoside and C-glycoside forms, are synthesized as plant secondary metabolites and thus ubiquitously found in foods of plant origin. Because of the potential health benefits of dietary flavonoids, there has been much interest in characterizing the involvement of gut microbiome and identifying key metabolites and their interactions. For example, equol metabolized from soy products is known to have estrogenic activity.

Related pathways:
- Citrate cycle (TCA cycle)
